Organism: Candidatus Campylobacter infans. Proteins placed by automatic annotation (unreviewed entries).

Sub-pathway: (S)-malate from fumarate
Step 1 of 1: fumarate hydratase (EC 4.2.1.2). Genes: fumC (CINF_0994, A0A7H9CL15)
  (S)-malate = fumarate + H2O [RHEA:12460]

Sub-pathway: oxaloacetate from (S)-malate (quinone route)
Step 1 of 1: malate dehydrogenase (quinone) (EC 1.1.5.4). Genes: mqo (CINF_0778, A0A7H9CM30)
  (S)-malate + a quinone = a quinol + oxaloacetate [RHEA:46012]

Sub-pathway: isocitrate from oxaloacetate
Step 1 of 2: citrate synthase (unknown stereospecificity) (EC 2.3.3.16); citrate (Si)-synthase (EC 2.3.3.1). Genes: gltA (CINF_0025, A0A7H9CEF6), prpC (CINF_0360, A0A7H9CGW9)
  oxaloacetate + acetyl-CoA + H2O = citrate + CoA + H(+) [RHEA:16845]
Step 2 of 2: aconitate hydratase (EC 4.2.1.3); 2-methylisocitrate dehydratase (EC 4.2.1.99). Genes: acnB (CINF_1183, A0A7H9CIA6)
  citrate = D-threo-isocitrate [RHEA:10336]
  (2S,3R)-3-hydroxybutane-1,2,3-tricarboxylate = 2-methyl-cis-aconitate + H2O [RHEA:17941]

Pathway: tricarboxylic acid cycle (carbohydrate metabolism) in Candidatus Campylobacter infans.
